beta-Lactam resistance - Acetivibrio thermocellus ATCC 27405
KEGG pathway cth01501
Organism: Acetivibrio thermocellus ATCC 27405 (Prokaryotes > Bacteria > Clostridia > Acetivibrio)
Genes are placed on KEGG's reference pathway by orthology. The organism may not use every step.
Class: Human Diseases > Drug resistance: antimicrobial

[Interactions and regulation (reference wiring, genes placed by orthology)]
beta-Lactam antibiotics inhibits Cthe_1760 [mrcA] and Cthe_0091 [mrdA]/Cthe_1011 [mrdA].
beta-Lactam antibiotics indirectly activates Cthe_2961 [oppA] group (Cthe_2961 [oppA], Cthe_2965 [oppB], Cthe_2964 [oppC], Cthe_2963 [oppD], Cthe_2962 [oppF]).
beta-Lactam antibiotics activates Cthe_0377 [blaR1] group (Cthe_0377 [blaR1], Cthe_1810 [blaR1], Cthe_3127 [blaR1], Cthe_3146 [blaR1]).
Cthe_0377 [blaR1] group inhibits Cthe_0376 [blaI]/Cthe_1811 [blaI]/Cthe_3145 [blaI].
Cthe_2961 [oppA] group indirectly activates Cthe_0322 [nagZ].
Cthe_0322 [nagZ] indirectly inhibits Cthe_0376 [blaI]/Cthe_1811 [blaI]/Cthe_3145 [blaI].

[Genes]
Cthe_0322: glycoside hydrolase family 3 domain protein [K01207; EC 3.2.1.52]
Cthe_2961: extracellular solute-binding protein family 5 [K15580]
Cthe_2965: binding-protein-dependent transport systems inner membrane component [K15581]
Cthe_2964: binding-protein-dependent transport systems inner membrane component [K15582]
Cthe_2963: oligopeptide/dipeptide ABC transporter, ATPase subunit [K15583]
Cthe_2962: oligopeptide/dipeptide ABC transporter, ATPase subunit [K10823]
Cthe_0377: peptidase M56 BlaR1 [K02172]
Cthe_1810: peptidase M56 BlaR1 [K02172]
Cthe_3127: peptidase M56 BlaR1 [K02172]
Cthe_3146: peptidase M56 BlaR1 [K02172]
Cthe_0376: transcriptional repressor, CopY family [K02171]
Cthe_1811: transcriptional repressor, CopY family [K02171]
Cthe_3145: Penicillinase repressor [K02171]
Cthe_1760: penicillin-binding protein, 1A family [K05366; EC 2.4.99.28, 3.4.16.4]
Cthe_0091: penicillin-binding protein 2 [K05515; EC 3.4.16.4]
Cthe_1011: Peptidoglycan glycosyltransferase [K05515; EC 3.4.16.4]
